Organism: Candidatus Thioglobus autotrophicus. Proteins placed by automatic annotation (unreviewed entries).

Sub-pathway: protein N(6)-(lipoyl)lysine from octanoyl-[acyl-carrier-protein]
Step 1 of 2: lipoyl(octanoyl) transferase (EC 2.3.1.181). Genes: lipB (SP60_07955, A0A0M3TUL3)
  octanoyl-[ACP] + L-lysyl-[protein] = N(6)-octanoyl-L-lysyl-[protein] + holo-[ACP] + H(+) [RHEA:17665]
Step 2 of 2: lipoyl synthase (EC 2.8.1.8). Genes: lipA (SP60_07950, A0A0M4NV08)
  [[Fe-S] cluster scaffold protein carrying a second [4Fe-4S](2+) cluster] + N(6)-octanoyl-L-lysyl-[protein] + 2 oxidized [2Fe-2S]-[ferredoxin] + 2 S-adenosyl-L-methionine + 4 H(+) = [[Fe-S] cluster scaffold protein] + N(6)-[(R)-dihydrolipoyl]-L-lysyl-[protein] + 4 Fe(3+) + 2 hydrogen sulfide + 2 5'-deoxyadenosine + 2 L-methionine + 2 reduced [2Fe-2S]-[ferredoxin] [RHEA:16585]

Pathway: protein lipoylation via endogenous pathway (protein modification) in Candidatus Thioglobus autotrophicus.
